Organism: Vaccinium macrocarpon
Source: MapMan bin assignment (PLAZA 5.0)

Component Pex2 (1):
vmacro18877

Component Pex10 (1):
vmacro07801

MapMan bin: Protein translocation > peroxisome > importomer translocation system > receptor polyubiquitination system
Identifier: 23.4.1.4
Parent bin: Protein translocation > peroxisome > importomer translocation system
Child terms with annotated genes: Protein translocation > peroxisome > importomer translocation system > receptor polyubiquitination system > component Pex2 (1); Protein translocation > peroxisome > importomer translocation system > receptor polyubiquitination system > component Pex10 (1)
